Heme O biosynthesis in Effusibacillus dendaii

Class: Porphyrin-containing compound metabolism. Proteins placed by automatic annotation (unreviewed entries).

Sub-pathway: heme O from protoheme
Step 1 of 1: heme o synthase (EC 2.5.1.141). Genes: ctaB2 (skT53_18550, A0A7I8DEA7)
  heme b + (2E,6E)-farnesyl diphosphate + H2O = Fe(II)-heme o + diphosphate [RHEA:28070]
